A KEGG organism pathway
Organism: Tachysurus fulvidraco (yellow catfish) (Eukaryotes > Animals > Fishes > Siluriformes)
The steps and any description are KEGG's general ones. This genome's genes are matched to them by orthology.

[Reactions]
- iGb4-Cer => (Gal)2 (GalNAc)2 (Glc)1 (Cer)1. UDP-N-acetyl-D-galactosamine + iGb4-Cer <=> UDP + G02977 (R11322, EC 2.4.1.88). Catalysed by globoside alpha-N-acetylgalactosaminyltransferase: 113642193, 113643872, 113645540, 113645553, 113646411, 113662876, 113662877, 113662878, 113662880, 113662881, 125138391, 125138413.
- Globoside => Globotriaosylceramide. H2O + Globoside <=> N-Acetyl-D-galactosamine + Globotriaosylceramide (R05963, EC 3.2.1.52). Catalysed by hexosaminidase: hexa (113660192), hexb (113663351).
- (Gal)4 (GalNAc)1 (Glc)1 (GlcNAc)1 (Cer)1 => (Gal)4 (GalNAc)1 (Glc)1 (GlcNAc)1 (LFuc)1 (Cer)1. GDP-L-fucose + G00103 <=> GDP + G00104 (R05904, EC 2.4.1.152). Catalysed by 4-galactosyl-N-acetylglucosaminide 3-alpha-L-fucosyltransferase: fut9a (113651290), 113655369, 113656736, 113661962.
- Galactosylgloboside => Monosialylgalactosylgloboside. CMP-N-acetylneuraminate + Galactosylgloboside <=> CMP + Monosialylgalactosylgloboside (R05967, EC 2.4.3.2). Catalysed by beta-galactoside alpha-2,3-sialyltransferase (sialyltransferase 4A): 113656608; beta-galactoside alpha-2,3-sialyltransferase (sialyltransferase 4B): st3gal2 (113652476).
- Monosialylgalactosylgloboside => V3(NeuAc)2-Gb5Cer. Monosialylgalactosylgloboside + CMP-N-acetylneuraminate <=> V3(NeuAc)2-Gb5Cer + CMP (R13175, EC 2.4.3.8). Catalysed by alpha-N-acetylneuraminate alpha-2,8-sialyltransferase (sialyltransferase 8A): st8sia1 (113647226).
- Globoside => Forssman antigen. UDP-N-acetyl-D-galactosamine + Globoside <=> UDP + Forssman antigen (R05965, EC 2.4.1.88). Catalysed by globoside alpha-N-acetylgalactosaminyltransferase: 113642193, 113643872, 113645540, 113645553, 113646411, 113662876, 113662877, 113662878, 113662880, 113662881, 125138391, 125138413.
- Forssman antigen => Globoside. H2O + Forssman antigen <=> N-Acetyl-D-galactosamine + Globoside (R05966, EC 3.2.1.49). Catalysed by alpha-N-acetylgalactosaminidase: naga (113645809).

The pathway described above: Glycosphingolipid biosynthesis - globo and isoglobo series - Tachysurus fulvidraco (yellow catfish)
KEGG pathway tfd00603
Class: Metabolism > Glycan biosynthesis and metabolism
